Carbohydrate metabolism > plastidial glycolysis > phosphoglycerate mutase
Zea mays, MapMan bin assignment (PLAZA 5.0)

Identifier: 3.12.6
Parent bin: Carbohydrate metabolism > plastidial glycolysis

Genes assigned to this bin (5):
- Zm00001eb249000
- LOC103655716 (2,3-bisphosphoglycerate-dependent phosphoglycerate mutase-like)
- Zm00001eb266900
- LOC100191671 (uncharacterized LOC100191671)
- Zm00001eb019180
